Organism: Hordeum vulgare
Source: MapMan bin assignment (PLAZA 5.0)

Genes assigned to this bin (1):
- Horvu_MOREX_2H01G710700

MapMan bin: RNA biosynthesis > RNA polymerase II-dependent transcription > transcription co-activation > SAGA complex > DUB histone deubiquitinating module > component UBP22
Identifier: 15.3.4.3.2.2
Parent bin: RNA biosynthesis > RNA polymerase II-dependent transcription > transcription co-activation > SAGA complex > DUB histone deubiquitinating module
